Pathway: Polycomb repressive complex - Hyalella azteca
KEGG pathway hazt03083
Organism: Hyalella azteca (Eukaryotes > Animals > other Arthropods > Crustaceans)
Genes are placed on KEGG's reference pathway by orthology. The organism may not use every step.
Class: Genetic Information Processing > Chromosome

[Genes]
  E(z) (108673784): histone-lysine N-methyltransferase E(z) isoform X1 [K11430; EC 2.1.1.356]
  108675439: polycomb protein EED [K11462]
  Su(z)12 (108669388): polycomb protein suz12-A-like isoform X1 [K11463]
  Caf1-55 (108670496): chromatin assembly factor 1 p55 subunit [K10752]
  108665538: PHD finger protein 19 [K11485]
  calypso (108667589): LOW QUALITY PROTEIN: ubiquitin carboxyl-terminal hydrolase calypso-like [K08588; EC 3.4.19.12]
  sxc (108668145): UDP-N-acetylglucosamine--peptide N-acetylglucosaminyltransferase 110 kDa subunit isoform X1 [K09667; EC 2.4.1.255]
  Hcf (108670940): host cell factor 2 [K14966]
  108677584: transcriptional repressor protein YY1 [K09201]
  108676728: uncharacterized protein LOC108676728 isoform X1 [K09404]
  Sce (108682294): E3 ubiquitin-protein ligase RING2 [K10695; EC 2.3.2.27]
  Pc (108679333): chromobox protein homolog 2-like isoform X1 [K11455]
  Scm (108664761): polycomb protein SCMH1 [K11461]
  eff (108672218): ubiquitin-conjugating enzyme E2-17 kDa [K06689; EC 2.3.2.23]
  [EC:2.3.2.23]
  Usp16-45 (108682675): ubiquitin carboxyl-terminal hydrolase 16 [K11844; EC 3.4.19.12]
  RYBP (108678229): YY1-associated factor 2-like [K11468]
  108665309: uncharacterized protein LOC108665309 [K10276; EC 1.14.11.27]
  108680953: S-phase kinase-associated protein 1 [K03094]
  Usp7 (108676962): ubiquitin carboxyl-terminal hydrolase 7 [K11838; EC 3.4.19.12]
  l(3)73Ah (108672388): polycomb group RING finger protein 3-like [K11488]
  108666431: casein kinase II subunit beta [K03115]
  108666437: casein kinase II subunit beta [K03115]
  108666438: casein kinase II subunit beta [K03115]
  wap (108675186): uncharacterized protein LOC108675186 [K11805]
  108671127: histone acetyltransferase p300 [K04498; EC 2.3.1.48]
  108677801: transcription factor Dp-1 [K04683]
  108679323: protein max [K04453]
  108679940: uncharacterized protein LOC108679940 [K24387]
  108679736: chromobox protein homolog 1 [K11586]
  108682770: chromobox protein homolog 1 [K11586]
  wds (108666243): WD repeat-containing protein 5 [K14963]
  HDAC1 (108667163): histone deacetylase HDAC1 [K06067; EC 3.5.1.98]
